Organism: Novosphingobium guangzhouense. Proteins placed by automatic annotation (unreviewed entries).

Member: 5-amino-6-(D-ribitylamino)uracil--L-tyrosine 4-hydroxyphenyl transferase (EC 2.5.1.147); 7,8-didemethyl-8-hydroxy-5-deazariboflavin synthase (EC 4.3.1.32). Genes: fbiC (A8V01_14535, A0A2K2G4A0)
  5-amino-6-(D-ribitylamino)uracil + L-tyrosine + S-adenosyl-L-methionine = 5-amino-5-(4-hydroxybenzyl)-6-(D-ribitylimino)-5,6-dihydrouracil + 2-iminoacetate + 5'-deoxyadenosine + L-methionine + H(+) [RHEA:55200]
  5-amino-5-(4-hydroxybenzyl)-6-(D-ribitylimino)-5,6-dihydrouracil + S-adenosyl-L-methionine = 7,8-didemethyl-8-hydroxy-5-deazariboflavin + 5'-deoxyadenosine + L-methionine + NH4(+) + H(+) [RHEA:55204]

Pathway: coenzyme F0 biosynthesis (cofactor biosynthesis) in Novosphingobium guangzhouense.
